Folate biosynthesis - Leishmania infantum
KEGG pathway lif00790
Organism: Leishmania infantum (Eukaryotes > Protists > Euglenozoa > Kinetoplasts)
The steps and any description are KEGG's general ones. This genome's genes are matched to them by orthology.
Class: Metabolism > Metabolism of cofactors and vitamins

[Reactions]
7,8-Dihydroneopterin 3'-triphosphate => 7,8-Dihydroneopterin. 7,8-Dihydroneopterin 3'-triphosphate + 3 H2O <=> 7,8-Dihydroneopterin + 3 Orthophosphate (R04620, EC 3.1.3.1). Catalysed by alkaline phosphatase D: LINJ_18_1040.
Dihydropteroate => Dihydrofolate. ATP + Dihydropteroate + L-Glutamate <=> ADP + Orthophosphate + Dihydrofolate (R02237, EC 6.3.2.17). Catalysed by folylpolyglutamate synthase: FPGS (LINJ_36_2740).
Dihydrofolate <=> Tetrahydrofolate. Tetrahydrofolate + NAD+ <=> Dihydrofolate + NADH + H+ (R00936, EC 1.5.1.3). Catalysed by dihydrofolate reductase / thymidylate synthase: DHFR-TS (LINJ_06_0890).
Dihydrofolate <=> Tetrahydrofolate. Tetrahydrofolate + NADP+ <=> Dihydrofolate + NADPH + H+ (R00939, EC 1.5.1.3). Catalysed by dihydrofolate reductase / thymidylate synthase: DHFR-TS.
Dihydrofolate <=> Folate. Dihydrofolate + NAD+ <=> Folate + NADH + H+ (R02235, EC 1.5.1.3). Catalysed by dihydrofolate reductase / thymidylate synthase: DHFR-TS.
Folate => Tetrahydrofolate. Tetrahydrofolate + 2 NAD+ <=> Folate + 2 NADH + 2 H+ (R00937, EC 1.5.1.3). Catalysed by dihydrofolate reductase / thymidylate synthase: DHFR-TS.
Tetrahydrofolate <=> THF-L-glutamate. ATP + Tetrahydrofolate + L-Glutamate <=> ADP + Orthophosphate + THF-L-glutamate (R00942, EC 6.3.2.17). Catalysed by folylpolyglutamate synthase: FPGS.
Folate => Tetrahydrofolate. Tetrahydrofolate + 2 NADP+ <=> Folate + 2 NADPH + 2 H+ (R00940, EC 1.5.1.3). Catalysed by dihydrofolate reductase / thymidylate synthase: DHFR-TS.
Dihydrofolate <=> Folate. Dihydrofolate + NADP+ <=> Folate + NADPH + H+ (R02236, EC 1.5.1.3). Catalysed by dihydrofolate reductase / thymidylate synthase: DHFR-TS.
Tetrahydrobiopterin => 4a-Hydroxytetrahydrobiopterin. L-Phenylalanine + Tetrahydrobiopterin + Oxygen <=> L-Tyrosine + 4a-Hydroxytetrahydrobiopterin (R07211, EC 1.14.16.1). Catalysed by phenylalanine-4-hydroxylase: PAH (LINJ_28_1390).
4a-Hydroxytetrahydrobiopterin => Dihydrobiopterin. 4a-Hydroxytetrahydrobiopterin <=> Dihydrobiopterin + H2O (R04734, EC 4.2.1.96). Catalysed by 4a-hydroxytetrahydrobiopterin dehydratase: LINJ_11_0220.
7,8-Dihydrobiopterin => Tetrahydrobiopterin. Tetrahydrobiopterin + NADP+ <=> 7,8-Dihydrobiopterin + NADPH + H+ (R11765, EC 1.5.1.33). Catalysed by pteridine reductase: PTR1 (LINJ_23_0310).
Biopterin => Tetrahydrobiopterin. Tetrahydrobiopterin + 2 NADP+ <=> Biopterin + 2 NADPH + 2 H+ (R01812, EC 1.5.1.33). Catalysed by pteridine reductase: PTR1.
Biopterin => 7,8-Dihydrobiopterin. 7,8-Dihydrobiopterin + NADP+ <=> Biopterin + NADPH + H+ (R12644, EC 1.5.1.33). Catalysed by pteridine reductase: PTR1.
THF-polyglutamate <=> THF-polyglutamate. ATP + THF-polyglutamate(n) + L-Glutamate <=> ADP + Orthophosphate + THF-polyglutamate(n+1) (R04241, EC 6.3.2.17). Catalysed by folylpolyglutamate synthase: FPGS.

[Compounds on the reference map, across all species]
GTP; Tetrahydrofolate; 5-Phospho-alpha-D-ribose 1-diphosphate; 4-Hydroxybenzoate; Chorismate; Glycolaldehyde; Dihydrobiopterin; Tetrahydrobiopterin; Dihydrofolate; Folate; 4-Aminobenzoate; Sepiapterin; Dihydropteroate; 5,6,7,8-Tetrahydromethanopterin; 6-(Hydroxymethyl)-7,8-dihydropterin; 2,5-Diamino-6-(5-phospho-D-ribosylamino)pyrimidin-4(3H)-one; Pyrimidodiazepine; 7,8-Dihydrobiopterin; THF-polyglutamate; 6-Pyruvoyltetrahydropterin; 6-Lactoyl-5,6,7,8-tetrahydropterin; 6-Hydroxymethyl-7,8-dihydropterin diphosphate; 7,8-Dihydroneopterin; 7,8-Dihydroneopterin 3'-triphosphate; Formamidopyrimidine nucleoside triphosphate; 2,5-Diaminopyrimidine nucleoside triphosphate; Molybdopterin; Dihydroneopterin phosphate; Neopterin; 7,8-Dihydromethanopterin; 2,5-Diamino-6-(5'-triphosphoryl-3',4'-trihydroxy-2'-oxopentyl)-amino-4-oxopyrimidine; Biopterin; THF-L-glutamate; 4-Amino-4-deoxychorismate; 4a-Hydroxytetrahydrobiopterin; 7-Cyano-7-carbaguanine; 7-Aminomethyl-7-carbaguanine; Molybdoenzyme molybdenum cofactor; Precursor Z; Tetrahydrosarcinapterin; Adenylated molybdopterin; Guanylyl molybdenum cofactor; 6-Carboxy-5,6,7,8-tetrahydropterin; 7-Carboxy-7-carbaguanine; L-threo-Tetrahydrobiopterin; 4-(beta-D-Ribofuranosyl)aniline 5'-phosphate; N-[(7,8-Dihydropterin-6-yl)methyl]-4-(beta-D-ribofuranosyl)aniline 5'-phosphate; 7,8-Dihydroneopterin 2'-phosphate; 7,8-Dihydroneopterin 2',3'-cyclic phosphate; 5,6,7,8-Tetrahydromonapterin; 7,8-Dihydromonapterin; 7,8-Dihydroxanthopterin; 7,8-Dihydromonapterin 3'-triphosphate; 4-(beta-D-Ribofuranosyl)phenol 5'-phosphate; (8S)-3',8-Cyclo-7,8-dihydroguanosine 5'-triphosphate; Cytidylyl molybdenum cofactor; Thio-molybdenum cofactor; 6-(1'-Hydroxy-2'-oxopropyl)-tetrahydropterin

[Related pathways]
Purine metabolism; Phenylalanine, tyrosine and tryptophan biosynthesis; One carbon pool by folate
